Propanoate metabolism - Lysinibacter sp. HNR
KEGG pathway lyh00640
Organism: Lysinibacter sp. HNR (Prokaryotes > Bacteria > Actinomycetota > Lysinibacter)
The steps and any description are KEGG's general ones. This genome's genes are matched to them by orthology.
Only part of this genome's gene assignments is listed here.
Class: Metabolism > Carbohydrate metabolism

## Reactions
  Propanoyl-CoA <=> Propenoyl-CoA. Propanoyl-CoA + Oxygen <=> Propenoyl-CoA + Hydrogen peroxide (R12356, EC 1.3.3.6). Catalysed by acyl-CoA oxidase: FrondiHNR_02675.
  Propenoyl-CoA <=> 3-Hydroxypropionyl-CoA. 3-Hydroxypropionyl-CoA <=> Propenoyl-CoA + H2O (R03045, EC 4.2.1.17). Catalysed by 3-hydroxyacyl-CoA dehydrogenase / enoyl-CoA hydratase / 3-hydroxybutyryl-CoA epimerase: FrondiHNR_02950.
  3-Oxopropanoate => Acetyl-CoA. 3-Oxopropanoate + CoA + NAD+ <=> Acetyl-CoA + CO2 + NADH + H+ (R00705, EC 1.2.1.18, 1.2.1.27). Catalysed by malonate-semialdehyde dehydrogenase (acetylating) / methylmalonate-semialdehyde dehydrogenase: FrondiHNR_12220.
  3-Oxopropanoate => Acetyl-CoA. 3-Oxopropanoate + CoA + NADP+ <=> Acetyl-CoA + CO2 + NADPH + H+ (R00706, EC 1.2.1.18). Catalysed by malonate-semialdehyde dehydrogenase (acetylating) / methylmalonate-semialdehyde dehydrogenase: FrondiHNR_12220.
  Propanoyl-CoA => (S)-Methylmalonyl-CoA. ATP + Propanoyl-CoA + HCO3- <=> ADP + Orthophosphate + (S)-Methylmalonyl-CoA (R01859, EC 6.4.1.3). Catalysed by acetyl-CoA/propionyl-CoA/long-chain acyl-CoA carboxylase, biotin carboxylase, biotin carboxyl carrier protein: FrondiHNR_03765; propionyl-CoA/long-chain acyl-CoA carboxylase carboxyl transferase subunit: FrondiHNR_03805.
  2-Methylcitrate => (Z)-But-2-ene-1,2,3-tricarboxylate. 2-Methylcitrate <=> (Z)-But-2-ene-1,2,3-tricarboxylate + H2O (R04424, EC 4.2.1.79). Catalysed by 2-methylcitrate dehydratase: FrondiHNR_10750.
  (2S,3R)-3-Hydroxybutane-1,2,3-tricarboxylate <=> Succinate. (2S,3R)-3-Hydroxybutane-1,2,3-tricarboxylate <=> Pyruvate + Succinate (R00409, EC 4.1.3.30). Catalysed by methylisocitrate lyase: prpB (FrondiHNR_10745).
  Propanoyl-CoA <=> Propionyladenylate. Propionyladenylate + CoA <=> AMP + Propanoyl-CoA (R00926, EC 6.2.1.1). Catalysed by acetyl-CoA synthetase: acs (FrondiHNR_11665).
  Propionyladenylate <=> Propanoate. ATP + Propanoate <=> Diphosphate + Propionyladenylate (R01354, EC 6.2.1.1). Catalysed by acetyl-CoA synthetase: acs.
  Propanoyl phosphate <=> Propanoyl-CoA. Propanoyl-CoA + Orthophosphate <=> Propanoyl phosphate + CoA (R00921, EC 2.3.1.8). Catalysed by phosphate acetyltransferase: pta (FrondiHNR_11715).
  Thiamin diphosphate + 2-Oxobutanoate => 2-(alpha-Hydroxypropyl)thiamine diphosphate. 2-Oxobutanoate + Thiamin diphosphate <=> 2-(alpha-Hydroxypropyl)thiamine diphosphate + CO2 (R10996, EC 1.2.4.4). Catalysed by 2-oxoisovalerate dehydrogenase E1 component subunit alpha: FrondiHNR_12885; 2-oxoisovalerate dehydrogenase E1 component subunit beta: FrondiHNR_12880.
  2-(alpha-Hydroxypropyl)thiamine diphosphate + Enzyme N6-(lipoyl)lysine <=> Enzyme N6-(S-propyldihydrolipoyl)lysine + Thiamin diphosphate (R10997, EC 1.2.4.4). Catalysed by 2-oxoisovalerate dehydrogenase E1 component subunit alpha: FrondiHNR_12885; 2-oxoisovalerate dehydrogenase E1 component subunit beta: FrondiHNR_12880.
  Enzyme N6-(S-propyldihydrolipoyl)lysine => Enzyme N6-(dihydrolipoyl)lysine + Propanoyl-CoA. Propanoyl-CoA + Enzyme N6-(dihydrolipoyl)lysine <=> CoA + Enzyme N6-(S-propyldihydrolipoyl)lysine (R10998, EC 2.3.1.168). Catalysed by 2-oxoisovalerate dehydrogenase E2 component (dihydrolipoyl transacylase): FrondiHNR_12875.
  Enzyme N6-(dihydrolipoyl)lysine => Enzyme N6-(lipoyl)lysine. Enzyme N6-(dihydrolipoyl)lysine + NAD+ <=> Enzyme N6-(lipoyl)lysine + NADH + H+ (R07618, EC 1.8.1.4). Catalysed by dihydrolipoyl dehydrogenase: lpdA (FrondiHNR_06635).
  Propanoate <=> Propanoyl phosphate. ATP + Propanoate <=> ADP + Propanoyl phosphate (R01353, EC 2.7.2.1). Catalysed by acetate kinase: FrondiHNR_11710.
  beta-Alanine <=> 3-Oxopropanoate. beta-Alanine + 2-Oxoglutarate <=> 3-Oxopropanoate + L-Glutamate (R00908, EC 2.6.1.19). Catalysed by 4-aminobutyrate aminotransferase / (S)-3-amino-2-methylpropionate transaminase / 5-aminovalerate transaminase: gabT (FrondiHNR_05665).
  Acetyl-CoA => Malonyl-CoA. ATP + Acetyl-CoA + HCO3- <=> ADP + Orthophosphate + Malonyl-CoA (R00742, EC 6.4.1.2). Catalysed by acetyl-CoA/propionyl-CoA/long-chain acyl-CoA carboxylase, biotin carboxylase, biotin carboxyl carrier protein: FrondiHNR_03765.
  (S)-Methylmalonate semialdehyde => Propanoyl-CoA. (S)-Methylmalonate semialdehyde + CoA + NAD+ <=> Propanoyl-CoA + CO2 + NADH + H+ (R00935, EC 1.2.1.27). Catalysed by malonate-semialdehyde dehydrogenase (acetylating) / methylmalonate-semialdehyde dehydrogenase: FrondiHNR_12220.
  Succinate <=> Succinyl-CoA. ATP + Succinate + CoA <=> ADP + Orthophosphate + Succinyl-CoA (R00405, EC 6.2.1.5). Catalysed by succinyl-CoA synthetase alpha subunit: sucD (FrondiHNR_03565); succinyl-CoA synthetase beta subunit: sucC (FrondiHNR_03560).

## Modules complete in this genome
  Methylcitrate cycle (M00982)
